(R)-pantothenate biosynthesis in Barnesiella viscericola DSM 18177

Class: Cofactor biosynthesis. Proteins placed by automatic annotation (unreviewed entries).

Sub-pathway: (R)-pantoate from 3-methyl-2-oxobutanoate
Step 1 of 2: 3-methyl-2-oxobutanoate hydroxymethyltransferase (EC 2.1.2.11). Genes: panB (BARVI_06565, W0ENZ2)
  (6R)-5,10-methylene-5,6,7,8-tetrahydrofolate + 3-methyl-2-oxobutanoate + H2O = 2-dehydropantoate + (6S)-5,6,7,8-tetrahydrofolate [RHEA:11824]

Sub-pathway: beta-alanine from L-aspartate
Step 1 of 1: aspartate 1-decarboxylase (EC 4.1.1.11). Genes: panD (BARVI_12670, W0ERJ8)
  L-aspartate + H(+) = beta-alanine + CO2 [RHEA:19497]

Sub-pathway: (R)-pantothenate from (R)-pantoate and beta-alanine
Step 1 of 1: pantoate--beta-alanine ligase (AMP-forming) (EC 6.3.2.1). Genes: panC (BARVI_12675, W0EWI9)
  (R)-pantoate + beta-alanine + ATP = (R)-pantothenate + AMP + diphosphate + H(+) [RHEA:10912]
